# Protein translocation > endoplasmic reticulum > co-translational insertion system > SRP (signal recognition particle) complex > component SRP9

Organism: Physcomitrium patens
Source: MapMan bin assignment (PLAZA 5.0)

Genes assigned to this bin (2):
- LOC112291143 (signal recognition particle 9 kDa protein)
- LOC112275648 (signal recognition particle 9 kDa protein)

Identifier: 23.3.1.1.3
Parent bin: Protein translocation > endoplasmic reticulum > co-translational insertion system > SRP (signal recognition particle) complex
